Photosynthesis > photophosphorylation > photosystem II > photosynthetic acclimation > regulatory phosphorylation > protein kinase (STN7)
Musa acuminata, MapMan bin assignment (PLAZA 5.0)

Identifier: 1.1.1.5.1.1
Parent bin: Photosynthesis > photophosphorylation > photosystem II > photosynthetic acclimation > regulatory phosphorylation

Genes assigned to this bin (1):
- Ma07_g18230
